A KEGG organism pathway
Organism: Burkholderia plantarii ATCC 43733 (Prokaryotes > Bacteria > Betaproteobacteria > Burkholderia)
Genes are placed on KEGG's reference pathway by orthology. The organism may not use every step.

[Genes]
* bpln_1g10950: Ku domain-containing protein [K10979]
* bpln_1g10960: DNA primase small subunit [K01971; EC 6.5.1.1]

This pathway is Non-homologous end-joining - Burkholderia plantarii ATCC 43733.
KEGG pathway bpla03450
Class: Genetic Information Processing > Replication and repair
